Organism: Solanum lycopersicum
Source: MapMan bin assignment (MapMan store resource 539)

Genes assigned to this bin (1):
- Solyc12g056830

MapMan bin: Photosynthesis > photophosphorylation > ATP synthase complex > peripheral CF1 subcomplex > subunit delta
Identifier: 1.1.9.2.4
Parent bin: Photosynthesis > photophosphorylation > ATP synthase complex > peripheral CF1 subcomplex
